Organism: Paramesorhizobium deserti. Proteins placed by automatic annotation (unreviewed entries).

Sub-pathway: IMP from hypoxanthine
Step 1 of 1: hypoxanthine phosphoribosyltransferase (EC 2.4.2.8). Genes: ATN84_06420 (A0A135I1L1)
  IMP + diphosphate = hypoxanthine + 5-phospho-alpha-D-ribose 1-diphosphate [RHEA:17973]
  GMP + diphosphate = guanine + 5-phospho-alpha-D-ribose 1-diphosphate [RHEA:25424]

Pathway: IMP biosynthesis via salvage pathway (purine metabolism) in Paramesorhizobium deserti.
